A KEGG organism pathway
Organism: Cellulophaga omnivescoria (Prokaryotes > Bacteria > Bacteroidota > Cellulophaga)
Projected from a reference pathway through KEGG orthologs, so not all of it need apply to this organism.
Only part of this genome's gene assignments is listed here.

## Reactions
* Phenylpyruvate <=> L-Phenylalanine. L-Phenylalanine + 2-Oxoglutarate <=> Phenylpyruvate + L-Glutamate (R00694, EC 2.6.1.1, 2.6.1.9). Catalysed by aspartate aminotransferase: PBN93_02920, PBN93_03200; histidinol-phosphate aminotransferase: hisC (PBN93_14810).
* Phenylpyruvate => 2-Hydroxyphenylacetate. Phenylpyruvate + Oxygen <=> 2-Hydroxyphenylacetate + CO2 (R01372, EC 1.13.11.27). Catalysed by 4-hydroxyphenylpyruvate dioxygenase: hppD (PBN93_05315).

Name of this pathway: Phenylalanine metabolism - Cellulophaga omnivescoria
KEGG pathway comn00360
Class: Metabolism > Amino acid metabolism
